# Fatty acid biosynthesis - Saxibacter everestensis
KEGG pathway sevr00061
Organism: Saxibacter everestensis (Prokaryotes > Bacteria > Actinomycetota > Saxibacter)
Derived from the reference map by orthology, which does not show that the pathway is active here.
Class: Metabolism > Lipid metabolism

Fatty acid biosynthesis, initiation (module M00082, partly present)
1. Acetyl-CoA <=> Malonyl-CoA. ATP + Acetyl-CoA + HCO3- <=> ADP + Orthophosphate + Malonyl-CoA (R00742, EC 6.4.1.2). Catalysed by acetyl-CoA/propionyl-CoA/long-chain acyl-CoA carboxylase, biotin carboxylase, biotin carboxyl carrier protein: LWF01_11050.
2. Malonyl-CoA => Malonyl-[acyl-carrier protein]. Malonyl-CoA + Acyl-carrier protein <=> CoA + Malonyl-[acyl-carrier protein] (R01626, EC 2.3.1.39). Catalysed by [acyl-carrier-protein] S-malonyltransferase: LWF01_06600.
3. From the substrate of step 1: Acetyl-CoA => Acetyl-[acyl-carrier protein]. Reaction R01624. No gene is listed for this step.
4. Acetyl-[acyl-carrier protein] + Malonyl-[acyl-carrier protein] => Acetoacetyl-[acp]. Acetyl-[acyl-carrier protein] + Malonyl-[acyl-carrier protein] <=> Acetoacetyl-[acp] + CO2 + Acyl-carrier protein (R04355, EC 2.3.1.179). Catalysed by 3-oxoacyl-[acyl-carrier-protein] synthase II: LWF01_06585.
* Alternative to steps 3-4: Acetyl-CoA + Malonyl-[acyl-carrier protein] => Acetoacetyl-[acp]. Acetyl-CoA + Malonyl-[acyl-carrier protein] <=> Acetoacetyl-[acp] + CoA + CO2 (R10707, EC 2.3.1.180). Catalysed by 3-oxoacyl-[acyl-carrier-protein] synthase III: LWF01_06595.

Further reactions
* Acetoacetyl-[acp] <=> (3R)-3-Hydroxybutanoyl-[acyl-carrier protein]. (3R)-3-Hydroxybutanoyl-[acyl-carrier protein] + NADP+ <=> Acetoacetyl-[acp] + NADPH + H+ (R04533, EC 1.1.1.100). Catalysed by 3-oxoacyl-[acyl-carrier protein] reductase: LWF01_07990, LWF01_08120, LWF01_14310, LWF01_14960, LWF01_15490.
* Butyryl-[acp] + Malonyl-[acyl-carrier protein] => 3-Oxohexanoyl-[acp]. Butyryl-[acp] + Malonyl-[acyl-carrier protein] <=> 3-Oxohexanoyl-[acp] + CO2 + Acyl-carrier protein (R04952, EC 2.3.1.179). Catalysed by 3-oxoacyl-[acyl-carrier-protein] synthase II: LWF01_06585.
* 3-Oxohexanoyl-[acp] <=> (3R)-3-Hydroxyhexanoyl-[acyl-carrier protein]. (3R)-3-Hydroxyhexanoyl-[acyl-carrier protein] + NADP+ <=> 3-Oxohexanoyl-[acp] + NADPH + H+ (R04953, EC 1.1.1.100). Catalysed by 3-oxoacyl-[acyl-carrier protein] reductase: LWF01_07990, LWF01_08120, LWF01_14310, LWF01_14960, LWF01_15490.
* Hexanoyl-[acp] + Malonyl-[acyl-carrier protein] => 3-Oxooctanoyl-[acp]. Hexanoyl-[acp] + Malonyl-[acyl-carrier protein] <=> 3-Oxooctanoyl-[acp] + CO2 + Acyl-carrier protein (R04957, EC 2.3.1.179). Catalysed by 3-oxoacyl-[acyl-carrier-protein] synthase II: LWF01_06585.
* 3-Oxooctanoyl-[acp] <=> (3R)-3-Hydroxyoctanoyl-[acyl-carrier protein]. (3R)-3-Hydroxyoctanoyl-[acyl-carrier protein] + NADP+ <=> 3-Oxooctanoyl-[acp] + NADPH + H+ (R04536, EC 1.1.1.100). Catalysed by 3-oxoacyl-[acyl-carrier protein] reductase: LWF01_07990, LWF01_08120, LWF01_14310, LWF01_14960, LWF01_15490.
* Octanoyl-[acp] + Malonyl-[acyl-carrier protein] => 3-Oxodecanoyl-[acp]. Octanoyl-[acp] + Malonyl-[acyl-carrier protein] <=> 3-Oxodecanoyl-[acp] + CO2 + Acyl-carrier protein (R04960, EC 2.3.1.179). Catalysed by 3-oxoacyl-[acyl-carrier-protein] synthase II: LWF01_06585.
* 3-Oxodecanoyl-[acp] <=> (3R)-3-Hydroxydecanoyl-[acyl-carrier protein]. (3R)-3-Hydroxydecanoyl-[acyl-carrier protein] + NADP+ <=> 3-Oxodecanoyl-[acp] + NADPH (R04534, EC 1.1.1.100). Catalysed by 3-oxoacyl-[acyl-carrier protein] reductase: LWF01_07990, LWF01_08120, LWF01_14310, LWF01_14960, LWF01_15490.
* Decanoyl-[acp] + Malonyl-[acyl-carrier protein] => 3-Oxododecanoyl-[acp]. Decanoyl-[acp] + Malonyl-[acyl-carrier protein] <=> 3-Oxododecanoyl-[acp] + CO2 + Acyl-carrier protein (R04963, EC 2.3.1.179). Catalysed by 3-oxoacyl-[acyl-carrier-protein] synthase II: LWF01_06585.
* 3-Oxododecanoyl-[acp] <=> (3R)-3-Hydroxydodecanoyl-[acyl-carrier protein]. (3R)-3-Hydroxydodecanoyl-[acyl-carrier protein] + NADP+ <=> 3-Oxododecanoyl-[acp] + NADPH + H+ (R04964, EC 1.1.1.100). Catalysed by 3-oxoacyl-[acyl-carrier protein] reductase: LWF01_07990, LWF01_08120, LWF01_14310, LWF01_14960, LWF01_15490.
* Dodecanoyl-[acyl-carrier protein] + Malonyl-[acyl-carrier protein] => 3-Oxotetradecanoyl-[acp]. Dodecanoyl-[acyl-carrier protein] + Malonyl-[acyl-carrier protein] <=> 3-Oxotetradecanoyl-[acp] + CO2 + Acyl-carrier protein (R04726, EC 2.3.1.179). Catalysed by 3-oxoacyl-[acyl-carrier-protein] synthase II: LWF01_06585.
* 3-Oxotetradecanoyl-[acp] <=> (3R)-3-Hydroxytetradecanoyl-[acyl-carrier protein]. (3R)-3-Hydroxytetradecanoyl-[acyl-carrier protein] + NADP+ <=> 3-Oxotetradecanoyl-[acp] + NADPH + H+ (R04566, EC 1.1.1.100). Catalysed by 3-oxoacyl-[acyl-carrier protein] reductase: LWF01_07990, LWF01_08120, LWF01_14310, LWF01_14960, LWF01_15490.
* Tetradecanoyl-[acp] + Malonyl-[acyl-carrier protein] => 3-Oxohexadecanoyl-[acp]. Tetradecanoyl-[acp] + Malonyl-[acyl-carrier protein] <=> 3-Oxohexadecanoyl-[acp] + CO2 + Acyl-carrier protein (R04968, EC 2.3.1.179). Catalysed by 3-oxoacyl-[acyl-carrier-protein] synthase II: LWF01_06585.
* 3-Oxohexadecanoyl-[acp] <=> (3R)-3-Hydroxypalmitoyl-[acyl-carrier protein]. (3R)-3-Hydroxypalmitoyl-[acyl-carrier protein] + NADP+ <=> 3-Oxohexadecanoyl-[acp] + NADPH + H+ (R04543, EC 1.1.1.100). Catalysed by 3-oxoacyl-[acyl-carrier protein] reductase: LWF01_07990, LWF01_08120, LWF01_14310, LWF01_14960, LWF01_15490.
* Hexadecanoic acid => Palmitoyl-CoA. ATP + Hexadecanoic acid + CoA <=> AMP + Palmitoyl-CoA + Diphosphate (R01280, EC 6.2.1.3). Catalysed by long-chain-fatty-acid---CoA ligase: LWF01_07070, LWF01_09230, LWF01_11335.
* Acyl-[acyl-carrier protein] + Malonyl-[acyl-carrier protein] => 3-Oxoacyl-[acyl-carrier protein]. Acyl-[acyl-carrier protein] + Malonyl-[acyl-carrier protein] <=> 3-Oxoacyl-[acyl-carrier protein] + CO2 + Acyl-carrier protein (R02768, EC 2.3.1.179). Catalysed by 3-oxoacyl-[acyl-carrier-protein] synthase II: LWF01_06585.
* 3-Oxoacyl-[acyl-carrier protein] <=> (3R)-3-Hydroxyacyl-[acyl-carrier protein]. (3R)-3-Hydroxyacyl-[acyl-carrier protein] + NADP+ <=> 3-Oxoacyl-[acyl-carrier protein] + NADPH + H+ (R02767, EC 1.1.1.100). Catalysed by 3-oxoacyl-[acyl-carrier protein] reductase: LWF01_07990, LWF01_08120, LWF01_14310, LWF01_14960, LWF01_15490.
* Hexadecanoyl-[acp] + Malonyl-[acyl-carrier protein] => 3-Oxostearoyl-[acp]. Hexadecanoyl-[acp] + Malonyl-[acyl-carrier protein] <=> 3-Oxostearoyl-[acp] + Acyl-carrier protein + CO2 (R07762, EC 2.3.1.179). Catalysed by 3-oxoacyl-[acyl-carrier-protein] synthase II: LWF01_06585.
* 3-Oxostearoyl-[acp] <=> (3R)-3-Hydroxyoctadecanoyl-[acyl-carrier protein]. 3-Oxostearoyl-[acp] + NADPH + H+ <=> (3R)-3-Hydroxyoctadecanoyl-[acyl-carrier protein] + NADP+ (R07763, EC 1.1.1.100). Catalysed by 3-oxoacyl-[acyl-carrier protein] reductase: LWF01_07990, LWF01_08120, LWF01_14310, LWF01_14960, LWF01_15490.
* Long-chain fatty acid => Long-chain acyl-CoA. ATP + Long-chain fatty acid + CoA <=> AMP + Diphosphate + Long-chain acyl-CoA (R00390, EC 6.2.1.3). Catalysed by long-chain-fatty-acid---CoA ligase: LWF01_07070, LWF01_09230, LWF01_11335.

Other genes on the map
* LWF01_06590: acyl carrier protein [K02078]

Modules complete in this genome
* beta-Oxidation, acyl-CoA synthesis (M00086)
